Cationic antimicrobial peptide (CAMP) resistance - Chryseobacterium sp. StRB126
KEGG pathway chz01503
Organism: Chryseobacterium sp. StRB126 (Prokaryotes > Bacteria > Bacteroidota > Chryseobacterium)
The steps and any description are KEGG's general ones. This genome's genes are matched to them by orthology.
Class: Human Diseases > Drug resistance: antimicrobial

## Interactions and regulation (reference wiring, genes placed by orthology)
- CHSO_3593 [acrA]/CHSO_3936 [acrA]/CHSO_4208 [acrA] binds CHSO_2835 [tolC].
- CHSO_3976 [lpxA] activates KDO2-lipid A.

## Genes
- CHSO_3976: UDP-N-acetylglucosamine acyltransferase [K00677; EC 2.3.1.129]
- CHSO_0128: N-acetylmuramoyl-L-alanine amidase [K01448; EC 3.5.1.28]
- amiD (CHSO_4085): N-acetylmuramoyl-L-alanine amidase [K01448; EC 3.5.1.28]
- CHSO_3593: RND family efflux transporter MFP subunit [K03585]
- CHSO_3936: efflux transporter [K03585]
- CHSO_4208: AcrA/AcrE family multidrug resistance protein [K03585]
- CHSO_2244: peptidyl-prolyl cis-trans isomerase A (cyclophilin A) [K03767; EC 5.2.1.8]
- CHSO_0124: serine protease Do [K04771; EC 3.4.21.107]
- CHSO_2835: putative outer membrane efflux protein [K12340]
